Transport in Pontibaca methylaminivorans DSM 21219
Subsystem of EMBL GEMs Pontibaca methylaminivorans DSM 21219, a genome-scale metabolic model of Pontibaca methylaminivorans DSM 21219. It holds 44 reactions and 28 genes.
The model file names no subsystems; reactions are grouped by the subsystem or pathway that their identifiers have in BiGG, VMH, KEGG or MetaCyc, so a group may be only a fragment of its pathway.

1. 2 Phosphoglycolate transport inout via proton symport
   H+ [extracellular space] + 2-Phosphoglycolate [extracellular space] ⇌ 2-Phosphoglycolate [cytosol] + H+ [cytosol]

2. 3  AMP transport inout via proton symport
   3'-AMP [extracellular space] + H+ [extracellular space] ⇌ H+ [cytosol] + 3'-AMP [cytosol]

3. 3  CMP transport in via proton symport
   3'-cmp [extracellular space] + H+ [extracellular space] ⇌ H+ [cytosol] + 3'-cmp [cytosol]

4. Guanosine 3  phsophate transport inout via proton symport
   3'-GMP [extracellular space] + H+ [extracellular space] ⇌ H+ [cytosol] + 3'-GMP [cytosol]

5. 3  UMP transport in via proton symport
   3'-UMP [extracellular space] + H+ [extracellular space] ⇌ H+ [cytosol] + 3'-UMP [cytosol]

6. Agmatine/putrescine antiporter (periplasm)
   Putrescine [cytosol] + Agmatine [periplasm] ⇌ Agmatine [cytosol] + Putrescine [periplasm]

7. L-arabinose transport via proton symport
   L-Arabinose [extracellular space] + H+ [extracellular space] ⇌ L-Arabinose [cytosol] + H+ [cytosol]

8. L asparagine reversible transport via proton symport
   L-Asparagine [extracellular space] + H+ [extracellular space] ⇌ L-Asparagine [cytosol] + H+ [cytosol]

9. Beta Alanine transport in via proton symport
   Beta-Alanine [extracellular space] + H+ [extracellular space] → Beta-Alanine [cytosol] + H+ [cytosol]

10. Cadmium transport out via ABC system, EC 3.6.3.46
   ATP [cytosol] + Cadmium [cytosol] + H2O [cytosol] → ADP [cytosol] + H+ [cytosol] + Phosphate [cytosol] + Cadmium [extracellular space]
   Genes: WP_076646176.1 or WP_083946163.1

11. Choline transport via ABC system
   ATP [cytosol] + H2O [cytosol] + Choline [extracellular space] → ADP [cytosol] + Choline [cytosol] + H+ [cytosol] + Phosphate [cytosol]
   Genes: WP_076648100.1 and WP_076648105.1 and WP_083946043.1 and WP_083946233.1

12. Choline sulfate transport in via ABC system
   ATP [cytosol] + H2O [cytosol] + Choline sulfate [extracellular space] → ADP [cytosol] + H+ [cytosol] + Phosphate [cytosol] + Choline sulfate [cytosol]

13. Citrate transport in via Ni complex
   Citrate [extracellular space] + H+ [extracellular space] + Nickel [extracellular space] → Citrate [cytosol] + H+ [cytosol] + Nickel [cytosol]

14. Citrate transport in via Co complex
   Citrate [extracellular space] + Co2+ [extracellular space] + H+ [extracellular space] → Citrate [cytosol] + Co2+ [cytosol] + H+ [cytosol]

15. COAt
   Coenzyme A [extracellular space] ⇌ Coenzyme A [cytosol]

16. Cytosine transport in via proton symport
   Cytosine [extracellular space] + H+ [extracellular space] → Cytosine [cytosol] + H+ [cytosol]
   Genes: WP_076647415.1

17. Copper export via ATPase, EC 3.6.3.4
   ATP [cytosol] + Cu2+ [cytosol] + H2O [cytosol] → ADP [cytosol] + H+ [cytosol] + Phosphate [cytosol] + Cu2+ [extracellular space]
   Genes: WP_076647082.1 or WP_076650158.1

18. Dodecanoate transport via proton symport
   Dodecanoate (n-C12:0) [periplasm] + H+ [periplasm] → Dodecanoate (n-C12:0) [cytosol] + H+ [cytosol]

19. Ethanolamine transport inout via proton symport
   Ethanolamine [extracellular space] + H+ [extracellular space] → Ethanolamine [cytosol] + H+ [cytosol]
   Genes: WP_076646887.1 or WP_076649927.1

20. Iron (II) transport via ABC system
   ATP [cytosol] + H2O [cytosol] + Fe2+ [extracellular space] → ADP [cytosol] + Fe2+ [cytosol] + H+ [cytosol] + Phosphate [cytosol]
   Genes: WP_076646864.1

21. D-fructose transport via PEP:Pyr PTS
   Phosphoenolpyruvate [cytosol] + D-Fructose [extracellular space] → D-Fructose 1-phosphate [cytosol] + Pyruvate [cytosol]
   Genes: WP_076649957.1 or (WP_076648259.1 and WP_076649957.1 and WP_076650079.1)

22. L-glutamate transport via ABC system, EC 3.6.3.21
   ATP [cytosol] + H2O [cytosol] + L-Glutamate [extracellular space] → ADP [cytosol] + L-Glutamate [cytosol] + H+ [cytosol] + Phosphate [cytosol]
   Genes: WP_076646781.1 and WP_076649278.1

23. Glycine betaine transport via ABC system
   ATP [cytosol] + H2O [cytosol] + Glycine betaine [extracellular space] → ADP [cytosol] + Glycine betaine [cytosol] + H+ [cytosol] + Phosphate [cytosol]
   Genes: WP_076648100.1 and WP_076648105.1 and WP_083946043.1 and WP_083946233.1

24. Glycine betaine transport via proton symport, reversible
   Glycine betaine [extracellular space] + H+ [extracellular space] ⇌ Glycine betaine [cytosol] + H+ [cytosol]
   Genes: WP_083946039.1 or WP_083946273.1

25. H2CO3TP
   Carbonic acid [extracellular space] ⇌ Carbonic acid [cytosol]

26. Hexadecanoate transport via proton symport
   H+ [periplasm] + Hexadecanoate (n-C16:0) [periplasm] → H+ [cytosol] + Hexadecanoate (n-C16:0) [cytosol]

27. Hexanesulfonate transport via ABC system
   ATP [cytosol] + H2O [cytosol] + Hexanesulfonate [extracellular space] → ADP [cytosol] + H+ [cytosol] + Phosphate [cytosol] + Hexanesulfonate [cytosol]

28. Mercury transport
   Hg2+ [extracellular space] ⇌ Hg2+ [cytosol]

29. Ydroxyphenylacetate transport in via proton symporter
   H+ [extracellular space] + 4-Hydroxyphenylacetate [extracellular space] ⇌ H+ [cytosol] + 4-Hydroxyphenylacetate [cytosol]

30. MALTHPabc
   ATP [cytosol] + H2O [cytosol] + Maltoheptaose [extracellular space] → ADP [cytosol] + H+ [cytosol] + Maltoheptaose [cytosol] + Phosphate [cytosol]

31. Maltotriose transport via ABC system, EC 3.6.3
   ATP [cytosol] + H2O [cytosol] + Maltotriose [extracellular space] → ADP [cytosol] + H+ [cytosol] + Maltotriose [cytosol] + Phosphate [cytosol]

32. Magnesium transport in/out via permease (no H+)
   Magnesium [extracellular space] → Magnesium [cytosol]
   Genes: WP_076648557.1 or WP_076650226.1

33. O-antigen unit (O5) translocase
   H+ [periplasm] + Undecaprenyl diphosphate galactose-rhamnose-mannose-abequose-acetyl [cytosol] → H+ [cytosol] + Undecaprenyl diphosphate galactose-rhamnose-mannose-abequose-acetyl [periplasm]

34. O-antigen unit (O5) translocase
   Undecaprenyl diphosphate galactose-rhamnose-mannose-abequose-acetyl [periplasm] → Undecaprenyl diphosphate galactose-rhamnose-mannose-abequose-acetyl [extracellular space]

35. Octadecanoate transport via proton symport
   H+ [periplasm] + Octadecanoate (n-C18:0) [periplasm] → H+ [cytosol] + Octadecanoate (n-C18:0) [cytosol]

36. Octadecenoate transport via proton symport
   H+ [periplasm] + Octadecenoate (n-C18:1) [periplasm] → H+ [cytosol] + Octadecenoate (n-C18:1) [cytosol]

37. Phosphate transport via ABC system, EC 3.6.3.27
   ATP [cytosol] + H2O [cytosol] + Phosphate [extracellular space] → ADP [cytosol] + H+ [cytosol] + 2 Phosphate [cytosol]
   Genes: WP_076646879.1

38. L serine reversible transport via proton symport
   H+ [extracellular space] + L-Serine [extracellular space] ⇌ H+ [cytosol] + L-Serine [cytosol]
   Genes: WP_076649019.1

39. Sulfate transport in via proton symport
   H+ [extracellular space] + Sulfate [extracellular space] → H+ [cytosol] + Sulfate [cytosol]
   Genes: WP_076648111.1 or WP_076648497.1

40. Spermidine transport in via proton symport
   H+ [periplasm] + Spermidine [periplasm] → H+ [cytosol] + Spermidine [cytosol]

41. Sulfur diffusion
   Sulfur [extracellular space] ⇌ Sulfur [cytosol]
   Genes: none (spontaneous)

42. Thiamine transport via ABC system
   ATP [cytosol] + H2O [cytosol] + Thiamin [extracellular space] → ADP [cytosol] + H+ [cytosol] + Phosphate [cytosol] + Thiamin [cytosol]
   Genes: WP_076647222.1 and WP_076647225.1 and WP_083946006.1

43. Trehalose transport via PEP:Pyr PTS, EC 2.7.1.69
   Phosphoenolpyruvate [cytosol] + Trehalose [extracellular space] → Pyruvate [cytosol] + Alpha,alpha'-Trehalose 6-phosphate [cytosol]

44. Tetradecanoate transport via proton symport
   H+ [periplasm] + Tetradecanoate (n-C14:0) [periplasm] → H+ [cytosol] + Tetradecanoate (n-C14:0) [cytosol]

Genes: WP_076646176.1, WP_083946163.1, WP_076648100.1, WP_076648105.1, WP_083946043.1, WP_083946233.1, WP_076647415.1, WP_076647082.1, WP_076650158.1, WP_076646887.1, WP_076649927.1, WP_076646864.1, WP_076649957.1, WP_076648259.1, WP_076650079.1, WP_076646781.1, WP_076649278.1, WP_083946039.1, WP_083946273.1, WP_076648557.1, WP_076650226.1, WP_076646879.1, WP_076649019.1, WP_076648111.1, WP_076648497.1, WP_076647222.1, WP_076647225.1, WP_083946006.1